Organism: Octadecabacter arcticus 238, genome GCF_000155735.2 (Alphaproteobacteria); 5 of 8 orthologous groups of one pathway present.

- PdxB, 4-phosphoerythronate dehydrogenase (COG1052; EC 1.1.1.290): OA238_RS02625 (WP_015493964.1, 328 aa), OA238_RS18655 (WP_015496377.1, 316 aa)
- dxs, Deoxyxylulose-5-phosphate synthase (COG1154; EC 2.2.1.7): OA238_RS25970 (WP_015497465.1, 635 aa)
- pdxA, 4-hydroxy-L-threonine phosphate dehydrogenase PdxA (COG1995; EC 1.1.1.262): OA238_RS06855 (WP_015494629.1, 338 aa), OA238_RS12405 (WP_015495437.1, 327 aa)
- pdxJ, Pyridoxine 5'-phosphate synthase PdxJ (COG0854; EC 2.6.99.2): OA238_RS01130 (WP_015493723.1, 255 aa)
- pdxH, Pyridoxine/pyridoxamine 5'-phosphate oxidase (COG0259; EC 1.4.3.5): OA238_RS09445 (WP_044036568.1, 184 aa), OA238_RS12255 (WP_015495409.1, 201 aa), OA238_RS16170 (WP_015495998.1, 184 aa)
Not found in this genome: pdxK (COG2240), SNZ1 (COG0214), SNZ2 (COG0311)

Pathway or system: Pyridoxal phosphate biosynthesis.
